Phosphatidylglycerol biosynthesis in Sulfuriferula nivalis

Class: Phospholipid metabolism. Proteins placed by automatic annotation (unreviewed entries).

Sub-pathway: phosphatidylglycerol from CDP-diacylglycerol
Step 2 of 2: phosphatidylglycerophosphatase (EC 3.1.3.27). Genes: SFSGTM_07120 (A0A809RGK5)
  a 1,2-diacyl-sn-glycero-3-phospho-(1'-sn-glycero-3'-phosphate) + H2O = a 1,2-diacyl-sn-glycero-3-phospho-(1'-sn-glycerol) + phosphate [RHEA:33751]
